Peptidyl-diphthamide biosynthesis in Colletotrichum sidae

Class: Protein modification. Proteins placed by automatic annotation (unreviewed entries).

Member: 2-(3-amino-3-carboxypropyl)histidine synthase (EC 2.5.1.108). Genes: DPH1 (C8034_v004362, A0A4R8T8L2)
  L-histidyl-[translation elongation factor 2] + S-adenosyl-L-methionine = 2-[(3S)-amino-3-carboxypropyl]-L-histidyl-[translation elongation factor 2] + S-methyl-5'-thioadenosine + H(+) [RHEA:36783]
Member: diphthine methyl ester synthase (EC 2.1.1.314). Genes: DPH5 (C8034_v009559, A0A4R8T1M3)
  2-[(3S)-amino-3-carboxypropyl]-L-histidyl-[translation elongation factor 2] + 4 S-adenosyl-L-methionine = diphthine methyl ester-[translation elongation factor 2] + 4 S-adenosyl-L-homocysteine + 3 H(+) [RHEA:42652]
Member. Genes: dph3 (C8034_v006209, A0A4R8T542)
  2 [3Fe-4S](0)-[protein] + 2 Fe(2+)-[Dph3] + NADH = 2 [4Fe-4S](1+)-[protein] + 2 [Dph3] + NAD(+) + H(+) [RHEA:71239]
  [3Fe-4S](1+)-[protein] + Fe(2+)-[Dph3] = [3Fe-4S](0)-[protein] + Fe(3+)-[Dph3] [RHEA:71235]
Other members. Genes: DPH2 (C8034_v000682, A0A4R8TDQ3)
